Organism: Vaccinium macrocarpon
Source: MapMan bin assignment (PLAZA 5.0)

Subgroup 1 (8):
vmacro01688, vmacro00306, vmacro18705, vmacro12035, vmacro10844, vmacro17164, vmacro18277, vmacro08712

Subgroup 2 (9):
vmacro01789, vmacro02218, vmacro06649, vmacro12806, vmacro14608, vmacro15322, vmacro17921, vmacro18669, vmacro21574

Subgroup 3 (3):
vmacro05836, vmacro13852, vmacro19083

Subgroup 4 (7):
vmacro02886, vmacro04290, vmacro09673, vmacro12108, vmacro16646, vmacro19291, vmacro20361

MapMan bin: Protein modification > phosphorylation > STE protein kinase superfamily
Identifier: 18.4.2
Parent bin: Protein modification > phosphorylation
Child terms with annotated genes: Protein modification > phosphorylation > STE protein kinase superfamily > protein kinase (MAPKK) (8); Protein modification > phosphorylation > STE protein kinase superfamily > protein kinase (MAP3K-MEKK) (9); Protein modification > phosphorylation > STE protein kinase superfamily > protein kinase (MAP4K) (3); Protein modification > phosphorylation > STE protein kinase superfamily > protein kinase (MAP3K-WNK) (7)
